Mitosis

Organism: Solanum tuberosum
Source: Plant Reactome R-STU-9640713; GO: mitotic cell cycle (GO:0000278)

Inferred computationally, by protein orthology, from the curated rice pathway; names of forms and residue numbers follow that pathway's proteins.

Parent pathway: Cell cycle
Sub-pathways:
- G1 phase (followed by: G1/S transition)
- G1/S transition (followed by: S phase)
- S phase

Members (sub-pathways included) (54): LOC102578597, LOC102579488, LOC102581106, LOC102581237, LOC102581524, LOC102581685, LOC102581718, LOC102581875, LOC102582575, LOC102583513, LOC102583635, LOC102583812, LOC102584400, LOC102584483, LOC102584538, LOC102584896, LOC102585701, LOC102586500, LOC102587746, LOC102587963, LOC102588311, LOC102588993, LOC102589175, LOC102589508, LOC102589752, LOC102590057, LOC102591115, LOC102591981, LOC102593734, LOC102593965, LOC102595809, LOC102596612, LOC102596741, LOC102597612, LOC102598342, LOC102599857, LOC102600091, LOC102601493, LOC102602572, LOC102603534, LOC102605668, LOC102605871, LOC102606360, PGSC0003DMG400006190, PGSC0003DMG400008001, PGSC0003DMG400012007, PGSC0003DMG400014974, PGSC0003DMG400018278, PGSC0003DMG400024698, PGSC0003DMG400024984, PGSC0003DMG400025868, PGSC0003DMG400030115, PGSC0003DMG401012812, PGSC0003DMG402029181